Organism: Rattus norvegicus (translated from human by orthology)
Evidence: text mining, prediction, high-throughput screens or automatic expansion of pathway diagrams; not curated as such by hand

Text-mined or predicted regulation:
A6JJR8 acts on [this gene product] [NetworKIN; PMID 17570479]
Gsk3b acts on [this gene product] [NetworKIN; PMID 17570479]
A0A0G2JSI8 regulates transcription of [this gene product] [HTRIdb, ReMap, DoRothEA confidence D; PMID 20610535]
Transcription factors without a cited paper, each regulates transcription of [this gene product]: A0A0G2JXN7, A0A0G2K331, A0A0G2K7Q3, A0A8I5ZMT2, A0A8I5ZW83, A0A8I5ZY95, A0A8I6ADX8, A0A8I6AKC1, A0A8I6AMA1, A0A8I6APA0, A0A8I6GBK7, A6HB98, A6HID6, A6HJ62, A6HL66, A6HRJ3, A6HTZ6, A6I0N3, A6IHA5, A6ILF7, A6IXY6, A6JL60, A6JL80, A6K2T4, A6K4S7, A6K7B1, A6KCI3, Adnp, Arid3a, Arnt, Atf2, Atf3, Atf7, B0BMU5, Bach2, Bcl11a, Bcl6, Bmal1, Cdx2, Cebpb, Cebpd, Clock, Creb1, Creb3l1, Crem, [this gene product], E2f6, Erg, Esr2, Esrra, Fli1, Fosl1, Fosl2, Foxk2, Foxm1, Foxo1, Foxp1, Foxp2, Gata1, Grhl2, Gtf2b, Hmbox1, Hnf4g, Hsf1, Ikzf1, Irf1, Irf2, Irf9, Jun, Jund, Kdm5b, Maff, Mafg, Max, Maz, Mbd3, Mef2a, Mef2c, Meis1, Meis2, Mnt, Myc, Myod1, Ncoa2, Ncoa3, Neurod1, Nfe2, Nfe2l2, Nfya, Nr1h2, Nr2f1, Nr2f2, Nr2f6, Nr3c1, Onecut1, Pax5, Pax8, Pdx1, Pgr, Pknox1, Pou4f2, Prdm1, Q6MG87, Rbpj, Rela, Runx2, Runx3, Rxra, Smad1, Smad3, Snai2, Sox11, Sox6, Sp1, Tbp, Tcf12, Tcf3, Tcf7, Tcf7l2, Tead4, Terf1, Tfap2a, Thap1, Tp63, Twist1, Usf2, Zeb1, Zeb2, Zfp1007l1, Zfp273l-ps1, Zfp318, Zfp658, Zkscan1, Znf143, Znf24, Znf750 [ReMap, DoRothEA confidence D]; A0A8I5ZMQ8, Egr1, Epas1, Esr1, Fos, Foxa1, Gata2, Gata3, Hnf4a, Mitf, Runx1, Spi1, Tal1, Tfap2c, Tp53, Zfp263 [PAZAR, ReMap, DoRothEA confidence B]; A6KC47, Ets1 [PAZAR, DoRothEA confidence D]; Bhlhe40, Znf740 [JASPAR, ReMap, DoRothEA confidence C]; Ebf1, Mxi1 [HOCOMOCO, ReMap, DoRothEA confidence C]; Gata6, Nfic, Tfdp1 [ARACNe-GTEx, ReMap, DoRothEA confidence C]; Yy1 [HOCOMOCO, JASPAR, ReMap, DoRothEA confidence C]; Zbtb7a [ENCODE-proximal, HOCOMOCO, ReMap, DoRothEA confidence C]

Target: Cux1
Identifier: A0A8I6G4D0